L-proline biosynthesis in Novosphingobium sediminicola

Class: Amino-acid biosynthesis. Proteins placed by automatic annotation (unreviewed entries).

Sub-pathway: L-glutamate 5-semialdehyde from L-glutamate
Step 1 of 2: glutamate 5-kinase (EC 2.7.2.11). Genes: proB (GGR38_001983, A0A7W6CEG9)
  L-glutamate + ATP = L-glutamyl 5-phosphate + ADP [RHEA:14877]
Step 2 of 2: glutamate-5-semialdehyde dehydrogenase (EC 1.2.1.41). Genes: proA (GGR38_001427, A0A7W6CIT2)
  L-glutamate 5-semialdehyde + phosphate + NADP(+) = L-glutamyl 5-phosphate + NADPH + H(+) [RHEA:19541]

Sub-pathway: L-proline from L-glutamate 5-semialdehyde
Step 1 of 1: pyrroline-5-carboxylate reductase (EC 1.5.1.2). Genes: proC (GGR38_001978, A0A7W6G5S4)
  L-proline + NADP(+) = (S)-1-pyrroline-5-carboxylate + NADPH + 2 H(+) [RHEA:14109]
  L-proline + NAD(+) = (S)-1-pyrroline-5-carboxylate + NADH + 2 H(+) [RHEA:14105]
